One subsystem of AGORA2 Blautia wexlerae ERR1022296, a genome-scale metabolic model of Blautia wexlerae ERR1022296, version 2.01: 6 reactions.

- Carbon dioxide + Coenzyme A + Reduced ferredoxin + Methylcorrinoid iron sulfur protein → Acetyl-CoA + Corrinoid Iron sulfur protein + Oxidized ferredoxin + Water + proton in the cytosol. CODH/Acetyl-CoA synthase (Wood-Ljundahl) (EC 2.3.1.169), no gene assigned.
- 5-Methyltetrahydrofolate + Corrinoid Iron sulfur protein ⇌ Methylcorrinoid iron sulfur protein + 5,6,7,8-Tetrahydrofolate in the cytosol. Methyltetrahydrofolate:corrinoid/iron-sulfur protein methyltransferase (MeTr) (EC 2.1.1.258), no gene assigned.
- Carbon dioxide + Reduced ferredoxin ⇌ Oxidized ferredoxin + Formate + proton in the cytosol. Formate Dehydrogenase(Ferredoxin dependent), no gene assigned.
- Reduced ferredoxin + proton + Nicotinamide adenine dinucleotide phosphate - reduced ⇌ Oxidized ferredoxin + 2 Hydrogen + Nicotinamide adenine dinucleotide phosphate in the cytosol. Ferredoxin NADPH linked hydrogenase, no gene assigned.
- Reduced ferredoxin + proton + Nicotinamide adenine dinucleotide - reduced ⇌ Oxidized ferredoxin + 2 Hydrogen + Nicotinamide adenine dinucleotide in the cytosol. Ferredoxin NADH linked hydrogenase, no gene assigned.
- Oxidized ferredoxin + 3 proton + 5,10-Methylenetetrahydrofolate + 2 Nicotinamide adenine dinucleotide - reduced ⇌ 5-Methyltetrahydrofolate + Reduced ferredoxin + 2 Nicotinamide adenine dinucleotide in the cytosol. 5,10-methylenetetrahydrofolate reductase (Ferredoxin) Electron bifurcating (EC 1.5.7.1), no gene assigned.

Subsystem: Wood-Ljungdahl Pathway